A KEGG organism pathway
Organism: Breznakiella homolactica (Prokaryotes > Bacteria > Spirochaetota > Breznakiella)
Genes are placed on KEGG's reference pathway by orthology. The organism may not use every step.

[Genes]
- fliE (JFL75_10605): flagellar hook-basal body complex protein FliE [K02408]
- fliF (JFL75_10610): flagellar M-ring protein FliF [K02409]
- JFL75_06165: flagellar motor switch protein FliG [K02410]
- fliG (JFL75_10615): flagellar motor switch protein FliG [K02410]
- JFL75_10620: flagellar assembly protein FliH [K02411]
- JFL75_10625: FliI/YscN family ATPase [K02412; EC 7.4.2.8]
- fliJ (JFL75_10630): flagellar export protein FliJ [K02413]
- JFL75_15135: flagellar hook-length control protein FliK [K02414]
- JFL75_15105: flagellar basal body-associated FliL family protein [K02415]
- JFL75_00455: flagellar basal body protein FliL [K02415]
- fliM (JFL75_15100): flagellar motor switch protein FliM [K02416]
- fliM (JFL75_17635): flagellar motor switch protein FliM [K02416]
- fliN (JFL75_15095): flagellar motor switch protein FliN [K02417]
- fliO (JFL75_15090): flagellar biosynthetic protein FliO [K02418]
- JFL75_01320: hypothetical protein [K02418]
- fliP (JFL75_15085): flagellar type III secretion system pore protein FliP [K02419]
- fliQ (JFL75_15080): flagellar biosynthesis protein FliQ [K02420]
- fliR (JFL75_15075): flagellar biosynthetic protein FliR [K02421]
- flhA (JFL75_15065): flagellar biosynthesis protein FlhA [K02400]
- flhB (JFL75_15070): flagellar biosynthesis protein FlhB [K02401]
- flgB (JFL75_10595): flagellar basal body rod protein FlgB [K02387]
- flgC (JFL75_10600): flagellar basal body rod protein FlgC [K02388]
- flgD (JFL75_15130): flagellar hook assembly protein FlgD [K02389]
- flgE (JFL75_15125): flagellar hook protein FlgE [K02390]
- flgF (JFL75_13865): flagellar basal-body rod protein FlgF [K02391]
- flgG (JFL75_13870): flagellar basal-body rod protein FlgG [K02392]
- JFL75_13875: rod-binding protein [K02395]
- flgK (JFL75_11230): flagellar hook-associated protein FlgK [K02396]
- JFL75_11235: flagellar hook-associated protein 3 [K02397]
- JFL75_11290: flagellin [K02406]
- JFL75_11295: flagellin [K02406]
- JFL75_04695: flagellin [K02406]
- fliD (JFL75_11280): flagellar filament capping protein FliD [K02407]
- fliS (JFL75_02065): flagellar export chaperone FliS [K02422]
- JFL75_15115: motility protein A [K02556]
- JFL75_01390: hypothetical protein [K02556]
- motB (JFL75_15110): flagellar motor protein MotB [K02557]
- rpoD (JFL75_14580): RNA polymerase sigma factor RpoD [K03086]
- JFL75_16735: sigma-70 family RNA polymerase sigma factor [K03086]
- JFL75_20565: RNA polymerase sigma factor RpoD/SigA [K03086]
- JFL75_20690: RNA polymerase sigma factor RpoD/SigA [K03086]
- rpoN (JFL75_00620): RNA polymerase factor sigma-54 [K03092]
- whiG (JFL75_15045): RNA polymerase sigma factor WhiG [K02405]

This pathway is Flagellar assembly - Breznakiella homolactica.
KEGG pathway bhc02040
Class: Cellular Processes > Cell motility
